One subsystem of AGORA2 Bacteroides thetaiotaomicron ERR1022413, a genome-scale metabolic model of Bacteroides thetaiotaomicron ERR1022413, version 2.01: 4 reactions and 3 genes.

1. Dimethylallyltranstransferase, EC 2.5.1.1
   Dimethylallyl diphosphate + Isopentenyl diphosphate => Geranyl diphosphate + Diphosphate  (cytosol)
   Genes: unknown genes and ERR1022413.contigs.RAST.CDS.4462 and unknown gene
   Rhea 22411; KEGG R01658; MetaNetX MNXR97512

2. Geranyltranstransferase, EC 2.5.1.10
   Geranyl diphosphate + Isopentenyl diphosphate => Farnesyl diphosphate + Diphosphate  (cytosol)
   Genes: ERR1022413.contigs.RAST.CDS.4462 and unknown genes
   Rhea 19364; KEGG R02003; MetaNetX MNXR99634

3. Farnesyltranstransferase, EC 2.5.1.29
   Farnesyl diphosphate + Isopentenyl diphosphate => 2-trans,6-trans,10-trans-geranylgeranyl diphosphate(3-) + Diphosphate  (cytosol)
   Genes: ERR1022413.contigs.RAST.CDS.4462
   MetaNetX MNXR55435

4. Farnesyltranstransferase (Trans, Trans, Cis-Geranylgeranyl Diphosphate-Generating), EC 2.5.1.-
   Farnesyl diphosphate + Isopentenyl diphosphate => Diphosphate + trans,trans,cis-Geranylgeranyl diphosphate  (cytosol)
   Genes: ERR1022413.contigs.RAST.CDS.4919 or ERR1022413.contigs.RAST.CDS.3265
   MetaNetX MNXR99666

Subsystem: Cholesterol metabolism